Phytohormone action > auxin > transport > polar auxin transport > auxin transporter (PIN)
Triticum aestivum, MapMan bin assignment (PLAZA 5.0)

Identifier: 11.2.4.1.1
Parent bin: Phytohormone action > auxin > transport > polar auxin transport

Genes assigned to this bin (44):
LOC123058693 LOC123061581 LOC123061687 LOC123063094 LOC123065816 LOC123069364 LOC123070213 LOC123070351 LOC123071996 LOC123074624 LOC123074884 LOC123078653 LOC123080289 LOC123086397 LOC123091647 LOC123096552 LOC123099848 LOC123107331 LOC123107337 LOC123107339 LOC123116490 LOC123116491 LOC123116493 LOC123116494 LOC123125091
LOC123125093 LOC123125094 LOC123125095 LOC123128390 LOC123138248 LOC123145506 LOC123147523 LOC123149334 LOC123150018 LOC123155680 LOC123156556 LOC123160434 LOC123161634 LOC123163736 LOC123165857 LOC123168350 LOC123171303 LOC123177414 LOC543130
